Organism: Beta vulgaris
Source: MapMan bin assignment (PLAZA 5.0)

Genes assigned to this bin (2):
- EL10Ac4g10016
- EL10Ac8g19461

MapMan bin: External stimuli response > damage > Pep-elicitor peptide receptor kinase (PEPR)
Identifier: 26.8.2
Parent bin: External stimuli response > damage
